Target: LRRC18
Organism: Homo sapiens
Evidence: text mining, prediction, high-throughput screens or automatic expansion of pathway diagrams; not curated as such by hand
Identifier: Q8N456
Protein name: Leucine-rich repeat-containing protein 18

Text-mined or predicted regulation:
- Transcription factors without a cited paper, each regulates transcription of LRRC18: RUNX1 [PAZAR, DoRothEA confidence D]